Ribosome biogenesis in eukaryotes - Alternaria alternata
KEGG pathway aalt03008
Organism: Alternaria alternata (Eukaryotes > Fungi > Ascomycetes > Dothideomycetes)
Derived from the reference map by orthology, which does not show that the pathway is active here.
Class: Genetic Information Processing > Translation

Ribosomes are the cellular factories responsible for making proteins. In eukaryotes, ribosome biogenesis involves the production and correct assembly of four rRNAs and about 80 ribosomal proteins. It requires hundreds of factors not present in the mature particle. In the absence of these proteins, ribosome biogenesis is stalled and cell growth is terminated even under optimal growth conditions. The primary pre-rRNA transcript is assembled into the 90S pre-ribosome, which contains both 40S and 60S assembly factors. Within this complex, the pre-rRNA is cleaved. pre-60S ribosomes are subjected to several sequential processing steps in the nucleoplasm involving numerous assembly intermediates before it is exported to the cytoplasm and matured into the 60S ribosomal subunit. The pre-40S ribosome is matured to the small ribosomal subunit in the cytoplasm by cleavage.

## Genes
* CC77DRAFT_1019209: casein kinase II subunit beta [K03115]
* CC77DRAFT_789077: hypothetical protein [K03115]
* CC77DRAFT_1019669: casein kinase II subunit alpha [K03097; EC 2.7.11.1]
* CC77DRAFT_1016669: Nrap protein [K14544]
* CC77DRAFT_946874: hypothetical protein [K14545]
* CC77DRAFT_925979: NUC189-domain-containing protein [K14546]
* CC77DRAFT_953619: WD40 repeat-like protein [K14548]
* CC77DRAFT_1038627: WD40 repeat-like protein [K14549]
* CC77DRAFT_1016946: hypothetical protein [K14550]
* CC77DRAFT_1091814: WD40 repeat-like protein [K14552]
* CC77DRAFT_1097948: WD40 repeat-like protein [K14553]
* CC77DRAFT_1091785: Utp21-domain-containing protein [K14554]
* CC77DRAFT_1002385: WD40 repeat-like protein [K14555]
* CC77DRAFT_819374: WD40 repeat-like protein [K14556]
* CC77DRAFT_1057601: hepatocellular carcinoma-associated antigen 66 [K14557]
* CC77DRAFT_1029840: WD40 repeat-like protein [K14558]
* CC77DRAFT_1025531: Mpp10 protein [K14559]
* CC77DRAFT_1026742: hypothetical protein [K14560]
* CC77DRAFT_1019257: U3 small nucleolar ribonucleoprotein IMP4 [K14561]
* CC77DRAFT_643685: Fibrillarin [K14563; EC 2.1.1.-]
* CC77DRAFT_1047308: nucleolar protein 5A [K14564]
* CC77DRAFT_1016547: nucleolar protein 5A [K14565]
* CC77DRAFT_941527: L30e-like protein [K12845]
* CC77DRAFT_964482: putative rRNA pseudouridine synthase [K11131; EC 5.4.99.-]
* CC77DRAFT_1018088: L30e-like protein [K11129]
* CC77DRAFT_1016598: Gar1-domain-containing protein [K11128]
* CC77DRAFT_1018821: H/ACA ribonucleo protein-like protein complex subunit 3 [K11130]
* CC77DRAFT_868309: Fcf1-domain-containing protein [K14566]
* CC77DRAFT_1020255: Utp14-domain-containing protein [K14567]
* CC77DRAFT_1064506: ribonuclease III [K03685; EC 3.1.26.3]
* CC77DRAFT_936975: ribonuclease III [K03685; EC 3.1.26.3]
* CC77DRAFT_981591: nucleolar essential protein 1 [K14568; EC 2.1.1.260]
* CC77DRAFT_1095693: DUF663-domain-containing protein [K14569]
* CC77DRAFT_1039794: N-acetyltransferas-like protein [K14521; EC 2.3.1.-]
* CC77DRAFT_1019477: 18S rRNA biogenesis protein [K11108]
* CC77DRAFT_1024869: POPLD-domain-containing protein [K01164; EC 3.1.26.5]
* CC77DRAFT_978812: hypothetical protein [K14522; EC 3.1.26.5]
* CC77DRAFT_1020753: hypothetical protein [K03538; EC 3.1.26.5]
* CC77DRAFT_989767: hypothetical protein [K03537; EC 3.1.26.5]
* CC77DRAFT_1045689: hypothetical protein [K14526; EC 3.1.26.5]
* CC77DRAFT_1052620: hypothetical protein [K14528; EC 3.1.26.5]
* CC77DRAFT_1019668: ribonuclease P/MRP 30 subunit [K03539; EC 3.1.26.5]
* CC77DRAFT_143778: hypothetical protein [K14532]
* CC77DRAFT_932612: hypothetical protein [K14530; EC 3.1.26.5]
* CC77DRAFT_269694: hypothetical protein [K14570; EC 3.1.-.-]
* CC77DRAFT_947753: hypothetical protein [K14570; EC 3.1.-.-]
* CC77DRAFT_1091840: oligoribonuclease [K13288; EC 3.1.-.-]
* CC77DRAFT_983232: nucleolar GTP-binding protein 1 [K06943]
* CC77DRAFT_1025749: NGP1NT-domain-containing protein [K14537]
* CC77DRAFT_1039497: hypothetical protein [K14538]
* CC77DRAFT_118969: ribosome biogenesis ATPase RIX7 [K14571]
* CC77DRAFT_1027172: midasin [K14572]
* CC77DRAFT_1020727: RNA-binding domain-containing protein [K14573]
* CC77DRAFT_1018365: hypothetical protein [K11883]
* CC77DRAFT_1802: casein kinase I isoform epsilon [K14758; EC 2.7.11.1]
* CC77DRAFT_1054255: GTP-binding nuclear protein-like protein Ran [K07936]
* CC77DRAFT_993806: hypothetical protein [K14290]
* CC77DRAFT_570364: NMD3-domain-containing protein [K07562]
* CC77DRAFT_1065592: hypothetical protein [K14284]
* CC77DRAFT_1032003: eukaryotic translation initiation factor-like protein 6 [K03264]
* CC77DRAFT_955202: Shwachman-Bodian-diamond syndrome protein [K14574]
* CC77DRAFT_957795: elongation factor 2 [K14536; EC 3.6.5.-]
* CC77DRAFT_991065: ribosome biogenesis GTPase-like protein Lsg1 [K14539; EC 3.6.1.-]
* CC77DRAFT_627085: AAA-domain-containing protein [K14575]
* CC77DRAFT_1062125: P-loop containing nucleoside triphosphate hydrolase protein [K18532; EC 2.7.4.3]
* CC77DRAFT_1021913: Serine/threonine-protein kinase Rio1 [K07178; EC 2.7.11.1]
* CC77DRAFT_994300: serine/threonine-protein kinase RIO2 [K07179; EC 2.7.11.1]
